Organism: Zostera marina
Source: MapMan bin assignment (PLAZA 5.0)

Genes assigned to this bin (1):
- Zosma01g06700

MapMan bin: Lipid metabolism > lipid droplet-associated activities > lipid droplet structural protein (OLEOSIN/OLO)
Identifier: 5.9.2
Parent bin: Lipid metabolism > lipid droplet-associated activities
